L-threonine biosynthesis in Nocardia colli

Class: Amino-acid biosynthesis. Proteins placed by automatic annotation (unreviewed entries).

Sub-pathway: L-threonine from L-aspartate
Step 1 of 5: aspartate kinase (EC 2.7.2.4). Genes: F3087_06370 (A0A5N0ERZ5)
  L-aspartate + ATP = 4-phospho-L-aspartate + ADP [RHEA:23776]
Step 2 of 5: aspartate-semialdehyde dehydrogenase (EC 1.2.1.11). Genes: asd (F3087_06375, A0A5N0ENZ0)
  L-aspartate 4-semialdehyde + phosphate + NADP(+) = 4-phospho-L-aspartate + NADPH + H(+) [RHEA:24284]
Step 3 of 5: homoserine dehydrogenase (EC 1.1.1.3). Genes: F3087_42905 (A0A5N0DW52)
  L-homoserine + NAD(+) = L-aspartate 4-semialdehyde + NADH + H(+) [RHEA:15757]
  L-homoserine + NADP(+) = L-aspartate 4-semialdehyde + NADPH + H(+) [RHEA:15761]
Step 4 of 5: homoserine kinase (EC 2.7.1.39). Genes: thrB (F3087_42895, A0A5N0DUQ1)
  L-homoserine + ATP = O-phospho-L-homoserine + ADP + H(+) [RHEA:13985]
Step 5 of 5: threonine synthase (EC 4.2.3.1). Genes: F3087_42900 (A0A5N0DTY1)
  O-phospho-L-homoserine + H2O = L-threonine + phosphate [RHEA:10840]
